DNA replication in Chitinophaga eiseniae

Class: Genetic information processing. Proteins placed by automatic annotation (unreviewed entries).

Member: ribonucleoside-diphosphate reductase (EC 1.17.4.1). Genes: SAMN04488128_105163 (A0A1T4TIL1), SAMN04488128_105164 (A0A1T4TIP5), HGH91_15120 (A0A847SPZ0)
  a 2'-deoxyribonucleoside 5'-diphosphate + [thioredoxin]-disulfide + H2O = a ribonucleoside 5'-diphosphate + [thioredoxin]-dithiol [RHEA:23252]
Other members. Genes: HGH91_15115 (A0A847SMA8)
